Organism: Capsicum annuum
Source: CannuumCyc enzyme list, placed on PMN pathways by enzyme name (computationally predicted pathway/genome database)

Steps:
1. H+ + ent-kaurene + dioxygen + NADPH => H2O + NADP+ + ent-kaurenol (EC 1.14.13.78)
   enzyme: ent-kaur-16-ene oxidase, encoded by CA04g19540
2. ent-kaurenol + NADPH + H+ + dioxygen => ent-kaurenal + NADP+ + 2 H2O (EC 1.14.13.78)
   enzyme: ent-kaurenol 19-dehydrogenase, encoded by CA04g19540
3. ent-kaurenal + NADPH + dioxygen => ent-kaur-16-en-19-oate + NADP+ + H2O (EC 1.14.13.78)
   enzyme: ent-kaurenal 19-hydroxylase, encoded by CA04g19540
4. H+ + ent-kaur-16-en-19-oate + dioxygen + NADPH => ent-7α-hydroxykaur-16-en-19-oate + H2O + NADP+ (EC 1.14.13.79)
   enzyme: ent-kaurenoate monooxygenase, encoded by CA01g33580, CA00g61580, CA00g61650, CA00g72680, CA04g06090, CA06g13080
5. ent-7α-hydroxykaur-16-en-19-oate + NADPH + H+ + dioxygen => gibberellin A12-aldehyde + NADP+ + 2 H2O (EC 1.14.13.79)
   no enzyme is linked to this step in the database
6. gibberellin A12-aldehyde + NADPH + dioxygen => gibberellin A12 + NADP+ + H2O (EC 1.14.13.79)
   enzyme: GA12-aldehyde monooxygenase, encoded by CA01g33580, CA00g61580, CA00g61650, CA00g72680, CA04g06090, CA06g13080

Genes (7): CA04g19540, CA01g33580, CA00g61580, CA00g61650, CA00g72680, CA04g06090, CA06g13080

Pathway name: GA12 biosynthesis

Identifier: PWY-5034
Synonyms: gibberellin A12 biosynthesis
Pathway class: Gibberellin and Gibberellin Precursor Biosynthesis
Part of: superpathway of gibberellin GA12 biosynthesis
Linked pathways: gibberellin A12 -> gibberellin biosynthesis I (non C-3, non C-13 hydroxylation) -> gibberellin biosynthesis II (early C-3 hydroxylation) -> gibberellin biosynthesis III (early C-13 hydroxylation); ent-kaurene -> ent-kaurene biosynthesis I
Evidence in the reference record: experimental
References: PMID 12805613

Summary (from the reference record of this pathway):
General information: The conversion of ent-kaurene into GA12 is the second step in the gibberellin biosynthesis pathway. In higher plants, this process occurs in the endoplasmic reticulum. This conversion requires six oxidation steps performed by two multifunctional enzymes: ent-kaurene oxidase, a membrane-associated cytochrome P450 monooxygenase and ent-kaurenoic acid oxidase another P450. The former catalyzes the sequential oxidation of the C-19 methyl group of ent-kaurene via the alcohol and the aldehyde to the carboxylic acid ent-kaurenoic acid; the latter catalyzes the triple oxidation of ent-kaurenoic acid first on C-7, then on C-6 (this step involves the contraction of ring B from six C atoms to five, thereby transforming the ent-kaurane carbon skeleton to the ent-gibberellane structure) and C-7 again to form GA12. GA12 is a branch point gibberellin in higher plants, further undergoing various oxidations and cyclizations to form the whole spectrum of gibberellins.
